Organism: Ostreococcus lucimarinus
Source: OlucimarinusCyc enzyme list, placed on PMN pathways by enzyme name (computationally predicted pathway/genome database)

Reactions in order:
1. uroporphyrinogen-III + 4 H+ => coproporphyrinogen III + 4 CO2 (EC 4.1.1.37)
   enzyme: uroporphyrinogen decarboxylase, encoded by FGENESH1_PG.C_CHR_16000011, EUGENE.0100010370, EUGENE.0500010115, FGENESH1_PG.C_CHR_12000188
2. coproporphyrinogen III + dioxygen + 2 H+ => protoporphyrinogen IX + 2 CO2 + 2 H2O (EC 1.3.3.3)
   enzyme: coproporphyrinogen III oxidase, encoded by EUGENE.0300010318, GWEUK.17.82.1
3. protoporphyrinogen IX + 3 dioxygen => protoporphyrin IX + 3 hydrogen peroxide (EC 1.3.3.4)
   enzyme: protoporphyrinogen oxidase, encoded by E_GWEUK.1.266.1, EUGENE.0600010338
4. protoporphyrin IX + Fe2+ => protoheme + 2 H+ (EC 4.98.1.1; location: periplasm (sensu Gram-negative Bacteria), cytosol)
   enzyme: ferrochelatase, encoded by GWEUK.11.165.1

Genes (9): FGENESH1_PG.C_CHR_16000011, EUGENE.0100010370, EUGENE.0500010115, FGENESH1_PG.C_CHR_12000188, EUGENE.0300010318, GWEUK.17.82.1, E_GWEUK.1.266.1, EUGENE.0600010338, GWEUK.11.165.1

The pathway described above is: heme b biosynthesis I (aerobic)

Identifier: HEME-BIOSYNTHESIS-II
Pathway class: Heme b Biosynthesis
Part of: superpathay of heme b biosynthesis from glutamate
Linked pathways: heme b -> protoheme + (2E,6E)-farnesyl diphosphate + H2O => ferroheme o + diphosphate; uroporphyrinogen-III -> tetrapyrrole biosynthesis I (from glutamate)
Evidence in the reference record: experimental

Summary (from the reference record of this pathway):
General background: Heme (protoheme, heme b) is an iron-containing prosthetic group found in many essential proteins including cytochromes and heme-containing globins. It is a porphyrin member of the cyclic tetrapyrroles. It is biosynthesized as protoheme, but different derivatives of protoheme can be formed that differ in modifications to the porphyrin ring, including how it is bound to the protein, such as for instance in heme o or heme d. The protoheme biosynthetic pathway shown here for plants is generally found in archae and some bacteria (including ECOLI) [PMID 13680202] [PMID 12177321] [PMID 16093570]. In all these organisms the tetrapyrrole biosynthesis pathway starts with glutamate (see tetrapyrrole biosynthesis I (from glutamate)). Plants biosynthesize heme and compounds derived from heme via glutamate for various biological functions such as photosynthetic and respiratory cytochromes (energy transduction), oxidases (catalase, peroxidase) employed for scavenging reactive oxygen species (ROS), hemoglobin including leghemoglobin (oxygen homeostasis) and cytochrome P450 for the production of specialized (secondary) metabolites [PMID 17416636]. There is a similar pathway for the biosynthesis of heme in E.coli and several other species of bacteria. However, it includes an enzyme, anaerobic coproporphyrinogen III oxidase (EC 1.3.99.22), that can catalyze the transition from coproporphyrinogen III to protoporphyrinogen IX without the need for molecular oxygen. This enzyme is found in many bacteria, but does not appear to be present in archaea or eukarya (the only reference for the enzyme in a eukaryote is in the organism Tetrahymena thermophila, but this finding is based on sequence analysis alone, and has not been verified biochemically) [PMID 12114526]. About the pathway: There are several branchpoints along the way from glutamate to heme that give rise to various other essential, structural related compounds of heme. One branch point at uroporphyrinogen-III leads to biosynthesis of siroheme (see siroheme biosynthesis), a heme-like prosthetic group that is found in only two but indispensable plant enzymes, sulfite and nitrite reductases [PMID 9006913]. A second branch point at protoporphyrin IX leads to biosynthesis of chlorophyll in plants (see 3,8-divinyl-chlorophyllide a biosynthesis I (aerobic, light-dependent)) and bacteriochlorophyll in photosynthetic bacteria. Two enzymes at that branchpoint, i.e. ferrochelatase [PMID 17416636] and Mg-chelatase decide whether protoporphyrin IX is channeled towards Mg-containing chlorophyllides or Fe-containing hemes. The two ferrochelatases (FC1 and FC2) found in Arabidopsis thaliana have been identified and characterized. The difference in expression pattern and localization between the two ferrochelatases has been interpreted as a division of the corresponding function. FC1 has been shown to be co-expressed with the entry enzyme of the tetrapyrrole biosynthesis I (from glutamate), i.e. glutamyl-tRNA reductase (HEMA2) and is involved under normal conditions in heme biosynthesis in non-photosynthetic tissues. However, under oxidative stress, FC1 together with HEMA2 is induced in photosynthetic tissues and contributes to heme supply for defensive hemoproteins such as cytochrome P450's. The other cooperative pair, i.e. FC2 and HEMA1 is involved under normal conditions in heme biosynthesis in photosynthetic tissues [PMID 17416636]. Two more enzymes involved in the heme biosynthesis have been characterized in Arabidopsis thaliana so far. Coproporphyrinogen III oxidase, which forms protoporphyrinogen IX by oxidative decarboxylation and protoporphyrinogen oxidase generating protoporphyrin IX the aforementioned branchpoint compound of the pathway [PMID 8982084].
